# Chlorocyclohexane and chlorobenzene degradation - Pseudoalteromonas spongiae
KEGG pathway pspo00361
Organism: Pseudoalteromonas spongiae (Prokaryotes > Bacteria > other Gammaproteobacteria > Pseudoalteromonas)
Genes are placed on KEGG's reference pathway by orthology. The organism may not use every step.
Class: Metabolism > Xenobiotics biodegradation and metabolism

## Reactions
- 2,5-Dichloro-carboxymethylenebut-2-en-4-olide => 2,5-Dichloro-4-oxohex-2-enedioate. 2,5-Dichloro-carboxymethylenebut-2-en-4-olide + H2O <=> 2,5-Dichloro-4-oxohex-2-enedioate (R06835, EC 3.1.1.45). Catalysed by carboxymethylenebutenolidase: PSPO_b0998.
- cis-2-Chloro-4-carboxymethylenebut-2-en-1,4-olide => 2-Chloromaleylacetate. cis-2-Chloro-4-carboxymethylenebut-2-en-1,4-olide + H2O <=> 2-Chloromaleylacetate (R05511, EC 3.1.1.45). Catalysed by carboxymethylenebutenolidase: PSPO_b0998.
- trans-4-Carboxymethylenebut-2-en-4-olide => 2-Maleylacetate. trans-4-Carboxymethylenebut-2-en-4-olide + H2O <=> 2-Maleylacetate (R06838, EC 3.1.1.45). Catalysed by carboxymethylenebutenolidase: PSPO_b0998.
- cis-4-Carboxymethylenebut-2-en-4-olide => 2-Maleylacetate. cis-4-Carboxymethylenebut-2-en-4-olide + H2O <=> 2-Maleylacetate (R03893, EC 3.1.1.45). Catalysed by carboxymethylenebutenolidase: PSPO_b0998.
- Protoanemonin => cis-Acetylacrylate. Protoanemonin + H2O <=> cis-Acetylacrylate (R05510, EC 3.1.1.45). Catalysed by carboxymethylenebutenolidase: PSPO_b0998.
- 2,3,5-Trichlorodienelactone => 2,3,5-Trichloromaleylacetate. 2,3,5-Trichlorodienelactone + H2O <=> 2,3,5-Trichloromaleylacetate (R09136, EC 3.1.1.45). Catalysed by carboxymethylenebutenolidase: PSPO_b0998.
